Organism: Phycicoccus elongatus Lp2. Proteins placed by automatic annotation (unreviewed entries).

Sub-pathway: adenosylcobalamin from cob(II)yrinate a,c-diamide
Step 2 of 7: corrinoid adenosyltransferase (EC 2.5.1.17). Genes: BN10_1140002 (N0DZG1)
  2 cob(II)alamin + reduced [electron-transfer flavoprotein] + 2 ATP = 2 adenosylcob(III)alamin + 2 triphosphate + oxidized [electron-transfer flavoprotein] + 3 H(+) [RHEA:28671]
  2 cob(II)yrinate a,c diamide + reduced [electron-transfer flavoprotein] + 2 ATP = 2 adenosylcob(III)yrinate a,c-diamide + 2 triphosphate + oxidized [electron-transfer flavoprotein] + 3 H(+) [RHEA:11528]
Step 5 of 7: adenosylcobinamide-phosphate guanylyltransferase (EC 2.7.7.62); adenosylcobinamide kinase (EC 2.7.1.156). Genes: cobU (BN10_640006, N0E4A2)
  adenosylcob(III)inamide phosphate + GTP + H(+) = adenosylcob(III)inamide-GDP + diphosphate [RHEA:22712]
  adenosylcob(III)inamide + ATP = adenosylcob(III)inamide phosphate + ADP + H(+) [RHEA:15769]
  adenosylcob(III)inamide + GTP = adenosylcob(III)inamide phosphate + GDP + H(+) [RHEA:15765]
Step 7 of 7: adenosylcobinamide-GDP ribazoletransferase (EC 2.7.8.26). Genes: cobS (BN10_270020, N0E400)
  alpha-ribazole + adenosylcob(III)inamide-GDP = adenosylcob(III)alamin + GMP + H(+) [RHEA:16049]
  alpha-ribazole 5'-phosphate + adenosylcob(III)inamide-GDP = adenosylcob(III)alamin 5'-phosphate + GMP + H(+) [RHEA:23560]

Not placed at a step:
Other members. Genes: cobH (BN10_100004, N0DXC7), cbiM (BN10_100009, N0DXC8), cbiN (BN10_100008, N0DXI0), cobQ (BN10_1370003, N0DY28), cobIJ (BN10_100005, N0E0J4), cobM (BN10_100010, N0E0J9), BN10_640007 (N0E1D9), BN10_940001 (N0E388), cobK (BN10_940002, N0E6F5)

Pathway: adenosylcobalamin biosynthesis (cofactor biosynthesis) in Phycicoccus elongatus Lp2.
